Pathway: Amino sugar and nucleotide sugar metabolism - Chlamydia trachomatis A2497
KEGG pathway cra00520
Organism: Chlamydia trachomatis A2497 (Prokaryotes > Bacteria > Chlamydiota > Chlamydia)
Derived from the reference map by orthology, which does not show that the pathway is active here.
Class: Metabolism > Glycan biosynthesis and metabolism

UDP-MurNAc biosynthesis, Fru-6P => UDP-MurNAc (module M00995, complete in this genome)
(1) D-Fructose 6-phosphate => D-Glucosamine 6-phosphate. L-Glutamine + D-Fructose 6-phosphate <=> L-Glutamate + D-Glucosamine 6-phosphate (R00768, EC 2.6.1.16). Catalysed by glutamine---fructose-6-phosphate transaminase (isomerizing): CTO_0889.
(2) D-Glucosamine 6-phosphate <=> alpha-D-Glucosamine 1-phosphate. alpha-D-Glucosamine 1-phosphate <=> D-Glucosamine 6-phosphate (R02060, EC 5.4.2.10). Catalysed by phosphoglucosamine mutase: CTO_0888.
(3) alpha-D-Glucosamine 1-phosphate => N-Acetyl-alpha-D-glucosamine 1-phosphate. Acetyl-CoA + alpha-D-Glucosamine 1-phosphate <=> CoA + N-Acetyl-alpha-D-glucosamine 1-phosphate (R05332, EC 2.3.1.157). Catalysed by bifunctional UDP-N-acetylglucosamine pyrophosphorylase / glucosamine-1-phosphate N-acetyltransferase: CTO_0682.
(4) N-Acetyl-alpha-D-glucosamine 1-phosphate => UDP-N-acetyl-alpha-D-glucosamine. UTP + N-Acetyl-alpha-D-glucosamine 1-phosphate <=> Diphosphate + UDP-N-acetyl-alpha-D-glucosamine (R00416, EC 2.7.7.23). Catalysed by UDP-N-acetylglucosamine/UDP-N-acetylgalactosamine diphosphorylase: CTO_0777; bifunctional UDP-N-acetylglucosamine pyrophosphorylase / glucosamine-1-phosphate N-acetyltransferase: CTO_0682.
(5) UDP-N-acetyl-alpha-D-glucosamine => UDP-N-acetyl-3-(1-carboxyvinyl)-D-glucosamine. Phosphoenolpyruvate + UDP-N-acetyl-alpha-D-glucosamine <=> UDP-N-acetyl-3-(1-carboxyvinyl)-D-glucosamine + Orthophosphate (R00660, EC 2.5.1.7). Catalysed by UDP-N-acetylglucosamine 1-carboxyvinyltransferase: CTO_0497.
(6) UDP-N-acetyl-3-(1-carboxyvinyl)-D-glucosamine => UDP-N-acetylmuramate. UDP-N-acetylmuramate + NAD+ <=> UDP-N-acetyl-3-(1-carboxyvinyl)-D-glucosamine + NADH + H+ (R03191, EC 1.3.1.98). Catalysed by UDP-N-acetylmuramate dehydrogenase: CTO_0906. Alternatively: UDP-N-acetylmuramate + NADP+ <=> UDP-N-acetyl-3-(1-carboxyvinyl)-D-glucosamine + NADPH + H+ (R03192, EC 1.3.1.98). Catalysed by UDP-N-acetylmuramate dehydrogenase: CTO_0906.

Further reactions
* N-Acetyl-alpha-D-galactosamine 1-phosphate <=> UDP-N-acetyl-D-galactosamine. UTP + N-Acetyl-alpha-D-galactosamine 1-phosphate <=> Diphosphate + UDP-N-acetyl-D-galactosamine (R10183, EC 2.7.7.83). Catalysed by UDP-N-acetylglucosamine/UDP-N-acetylgalactosamine diphosphorylase: CTO_0777.
* D-Mannose 6-phosphate <=> D-Mannose 1-phosphate (R01818, EC 5.4.2.8). Catalysed by phosphomannomutase: CTO_0317.
* alpha-D-Glucose 6-phosphate <=> beta-D-Fructose 6-phosphate (R02740, EC 5.3.1.9). Catalysed by glucose-6-phosphate isomerase: CTO_0412.
* alpha-D-Glucose 6-phosphate <=> D-Fructose 6-phosphate (R13199, EC 5.3.1.9). Catalysed by glucose-6-phosphate isomerase: CTO_0412.
* D-Glucose 1-phosphate <=> ADP-glucose. ATP + D-Glucose 1-phosphate <=> Diphosphate + ADP-glucose (R00948, EC 2.7.7.27). Catalysed by glucose-1-phosphate adenylyltransferase: CTO_0536.

Modules complete in this genome
* UDP-GlcNAc biosynthesis, prokaryotes, Fru-6P => UDP-GlcNAc (M00909)
* UDP-MurNAc biosynthesis, Fru-6P => UDP-MurNAc (M00995)
